Pathway: Aminobenzoate degradation - Anaerocolumna cellulosilytica
KEGG pathway acel00627
Organism: Anaerocolumna cellulosilytica (Prokaryotes > Bacteria > Clostridia > Anaerocolumna)
Genes are placed on KEGG's reference pathway by orthology. The organism may not use every step.
Class: Metabolism > Xenobiotics biodegradation and metabolism

Reactions:
- Benzamide => Benzoate. Benzamide + H2O <=> Benzoate + Ammonia (R05590, EC 3.5.1.4). Catalysed by amidase: gatA (acsn021_13330).
- 3-Hydroxy-5-oxohexanoate => 3-Hydroxy-5-oxohexanoyl-CoA. 3-Hydroxy-5-oxohexanoate + Acetyl-CoA <=> 3-Hydroxy-5-oxohexanoyl-CoA + Acetate (R07832, EC 2.8.3.8). Catalysed by acetate CoA/acetoacetate CoA-transferase alpha subunit: scoA (acsn021_01230); acetate CoA/acetoacetate CoA-transferase beta subunit: acsn021_01240.
